Organism: Aaosphaeria arxii CBS 175.79. Proteins placed by automatic annotation (unreviewed entries).

Member: molybdopterin-synthase adenylyltransferase (EC 2.7.7.80); molybdopterin synthase sulfurtransferase (EC 2.8.1.11). Genes: uba4 (BU24DRAFT_389051, A0A6A5XXT6)
  [molybdopterin-synthase sulfur-carrier protein]-C-terminal Gly-Gly + ATP + H(+) = [molybdopterin-synthase sulfur-carrier protein]-C-terminal Gly-Gly-AMP + diphosphate [RHEA:43616]
  [molybdopterin-synthase sulfur-carrier protein]-C-terminal Gly-Gly-AMP + S-sulfanyl-L-cysteinyl-[cysteine desulfurase] + AH2 = [molybdopterin-synthase sulfur-carrier protein]-C-terminal-Gly-aminoethanethioate + L-cysteinyl-[cysteine desulfurase] + A + AMP + 2 H(+) [RHEA:48612]
Member: tRNA carboxymethyluridine synthase (EC 2.3.1.311). Genes: BU24DRAFT_453110 (A0A6A5XKD5)
  uridine(34) in tRNA + acetyl-CoA + S-adenosyl-L-methionine + H2O = 5-(carboxymethyl)uridine(34) in tRNA + 5'-deoxyadenosine + L-methionine + CoA + 2 H(+) [RHEA:61020]
Other members. Genes: NCS2 (BU24DRAFT_468984, A0A6A5X699), BU24DRAFT_379193 (A0A6A5XB06), BU24DRAFT_424672 (A0A6A5XKL3), BU24DRAFT_175346 (A0A6A5XPZ3), URM1 (BU24DRAFT_423779, A0A6A5XQ45), BU24DRAFT_393095 (A0A6A5XQ75), NCS6 (BU24DRAFT_338466, A0A6A5Y6E4), BU24DRAFT_338158 (A0A6A5YA59)

Pathway: 5-methoxycarbonylmethyl-2-thiouridine-tRNA biosynthesis (trna modification) in Aaosphaeria arxii CBS 175.79.
